L-arginine degradation via ADI pathway in Salinispira pacifica

Class: Amino-acid degradation. Proteins placed by automatic annotation (unreviewed entries).

Sub-pathway: carbamoyl phosphate from L-arginine
Step 1 of 2: arginine deiminase (EC 3.5.3.6). Genes: arcA (L21SP2_1012, V5WFL6)
  L-arginine + H2O = L-citrulline + NH4(+) [RHEA:19597]
